Pathway: Lysine degradation - Pseudomonas solani Sm006
KEGG pathway psoa00310
Organism: Pseudomonas solani Sm006 (Prokaryotes > Bacteria > other Gammaproteobacteria > Pseudomonas)
The steps and any description are KEGG's general ones. This genome's genes are matched to them by orthology.
Class: Metabolism > Amino acid metabolism

## Lysine degradation, bacteria, L-lysine => glutarate => succinate/acetyl-CoA (module M00957, complete in this genome)
(1) L-Lysine => 5-Aminopentanamide. L-Lysine + Oxygen <=> 5-Aminopentanamide + CO2 + H2O (R00449, EC 1.13.12.2). Catalysed by lysine 2-monooxygenase: PSm6_25960.
(2) 5-Aminopentanamide => 5-Aminopentanoate. 5-Aminopentanamide + H2O <=> 5-Aminopentanoate + Ammonia (R02273, EC 3.5.1.30). Catalysed by 5-aminopentanamidase: PSm6_25950.
(3) 5-Aminopentanoate <=> 5-Oxopentanoate. 5-Aminopentanoate + 2-Oxoglutarate <=> 5-Oxopentanoate + L-Glutamate (R02274, EC 2.6.1.48). Catalysed by 5-aminovalerate/4-aminobutyrate aminotransferase: davT (PSm6_18590).
(4) 5-Oxopentanoate <=> Glutarate. 5-Oxopentanoate + NAD+ + H2O <=> Glutarate + NADH + H+ (R02401, EC 1.2.1.20). Catalysed by succinate-semialdehyde dehydrogenase / glutarate-semialdehyde dehydrogenase: davD_1 (PSm6_18600), davD_2 (PSm6_54080).
(5) Glutarate + 2-Oxoglutarate => (S)-2-Hydroxyglutarate + Succinate. Reaction R12216. No gene is listed for this step.
(6) (S)-2-Hydroxyglutarate => 2-Oxoglutarate. Reaction R12217. No gene is listed for this step.
(7) From the product of step 4: Glutarate => Glutaryl-CoA. Glutarate + Succinyl-CoA <=> Glutaryl-CoA + Succinate (R13035, EC 2.8.3.-). Catalysed by glutaryl-CoA transferase: PSm6_18840.
(8) Glutaryl-CoA => Crotonoyl-CoA. Glutaryl-CoA + Electron-transferring flavoprotein <=> Crotonoyl-CoA + Reduced electron-transferring flavoprotein + CO2 (R02488, EC 1.3.8.6). Catalysed by glutaryl-CoA dehydrogenase: gcdH (PSm6_18850).
(9) Crotonoyl-CoA => (S)-3-Hydroxybutanoyl-CoA. (S)-3-Hydroxybutanoyl-CoA <=> Crotonoyl-CoA + H2O (R03026, EC 4.2.1.17). Catalysed by enoyl-CoA hydratase: PSm6_34800, paaF (PSm6_50370); 3-hydroxyacyl-CoA dehydrogenase / enoyl-CoA hydratase / 3-hydroxybutyryl-CoA epimerase: PSm6_59350; 3-hydroxyacyl-CoA dehydrogenase / enoyl-CoA hydratase / 3-hydroxybutyryl-CoA epimerase / enoyl-CoA isomerase: fadB (PSm6_38840).
(10) (S)-3-Hydroxybutanoyl-CoA <=> Acetoacetyl-CoA. (S)-3-Hydroxybutanoyl-CoA + NAD+ <=> Acetoacetyl-CoA + NADH + H+ (R01975, EC 1.1.1.35). Catalysed by 3-hydroxyacyl-CoA dehydrogenase / enoyl-CoA hydratase / 3-hydroxybutyryl-CoA epimerase: PSm6_59350; 3-hydroxyacyl-CoA dehydrogenase / enoyl-CoA hydratase / 3-hydroxybutyryl-CoA epimerase / enoyl-CoA isomerase: fadB.
(11) Acetoacetyl-CoA => Acetyl-CoA. 2 Acetyl-CoA <=> CoA + Acetoacetyl-CoA (R00238, EC 2.3.1.9). Catalysed by acetyl-CoA C-acetyltransferase: atoB_1 (PSm6_03880), PSm6_10940, PSm6_12510, PSm6_13320, atoB_2 (PSm6_44950), PSm6_53570, PSm6_59360.

## Further reactions
L-Lysine <=> D-Lysine (R00460, EC 5.1.1.10). Catalysed by amino-acid racemase: PSm6_15350.
Delta1-Piperideine-2-carboxylate => L-Pipecolate. L-Pipecolate + NADP+ <=> Delta1-Piperideine-2-carboxylate + NADPH + H+ (R02203, EC 1.5.1.21). Catalysed by delta1-piperideine-2-carboxylate reductase: PSm6_48760.
L-Pipecolate => (S)-2,3,4,5-Tetrahydropyridine-2-carboxylate. (S)-2,3,4,5-Tetrahydropyridine-2-carboxylate <=> L-Pipecolate (R08414). Catalysed by L-pipecolate oxidase: PSm6_14260.
L-2-Aminoadipate 6-semialdehyde <=> L-2-Aminoadipate (R13037). Catalysed by L-aminoadipate-semialdehyde dehydrogenase: PSm6_14270.
[Dihydrolipoyllysine-residue succinyltransferase] S-glutaryldihydrolipoyllysine => Glutaryl-CoA. Glutaryl-CoA + Enzyme N6-(dihydrolipoyl)lysine <=> CoA + [Dihydrolipoyllysine-residue succinyltransferase] S-glutaryldihydrolipoyllysine (R02571, EC 2.3.1.61). Catalysed by 2-oxoglutarate dehydrogenase E2 component (dihydrolipoamide succinyltransferase): sucB (PSm6_60470).
Enzyme N6-(dihydrolipoyl)lysine => Enzyme N6-(lipoyl)lysine. Enzyme N6-(dihydrolipoyl)lysine + NAD+ <=> Enzyme N6-(lipoyl)lysine + NADH + H+ (R07618, EC 1.8.1.4). Catalysed by dihydrolipoyl dehydrogenase: lpd3 (PSm6_49880), lpdG (PSm6_60460).
5-Aminopentanal => 5-Aminopentanoate. 5-Aminopentanal + NAD+ + H2O <=> 5-Aminopentanoate + NADH + H+ (R12215, EC 1.2.1.19). Catalysed by aminobutyraldehyde dehydrogenase: PSm6_08180, prr (PSm6_08230).

## Modules complete in this genome
Lysine degradation, bacteria, L-lysine => glutarate => succinate/acetyl-CoA (M00957)
